One subsystem of EMBL GEMs Cellulophaga tyrosinoxydans DSM 21164, a genome-scale metabolic model of Cellulophaga tyrosinoxydans DSM 21164: 6 reactions and 2 genes.
The model file names no subsystems; reactions are grouped by the subsystem or pathway that their identifiers have in BiGG, VMH, KEGG or MetaCyc, so a group may be only a fragment of its pathway.

- 149 H2O + Galactomannan (n=600 repeat units mannose, alpha-1,4 man) -> 150 Galactomannan(n=4 repeat units mannose, alpha-1,4 man) in the extracellular space. Hydrolysis of galactomannan (extracellular), encoded by WP_084061141.1.
- 99 H2O + Galactomannan (n=600 repeat units mannose, alpha-1,4 man) -> 100 Galactomannan(n=6 repeat units mannose, alpha-1,4 man) in the extracellular space. Hydrolysis of galactomannan (extracellular), encoded by WP_084061141.1.
- 124 H2O + Galactomannan (n=600 repeat units mannose, alpha-1,4 man) -> 75 Galactomannan(n=4 repeat units mannose, alpha-1,4 man) + 50 Galactomannan(n=6 repeat units mannose, alpha-1,4 man) in the extracellular space. Hydrolysis of galactomannan (extracellular), encoded by WP_084061141.1.
- 149 H2O + Glucomannan (n=600 repeat units, glc beta-1,4 man) -> 150 Glucomannan (n=4 repeat units, glc beta-1,4 man) in the extracellular space. Hydrolysis of glucomannan (extracellular), encoded by WP_084060673.1 and WP_084061141.1.
- 99 H2O + Glucomannan (n=600 repeat units, glc beta-1,4 man) -> 100 Glucomannan (n=6 repeat units, glc beta-1,4 man) in the extracellular space. Hydrolysis of glucomannan (extracellular), encoded by WP_084060673.1 and WP_084061141.1.
- 124 H2O + Glucomannan (n=600 repeat units, glc beta-1,4 man) -> 75 Glucomannan (n=4 repeat units, glc beta-1,4 man) + 50 Glucomannan (n=6 repeat units, glc beta-1,4 man) in the extracellular space. Hydrolysis of glucomannan (extracellular), encoded by WP_084060673.1 and WP_084061141.1.

Subsystem: Mannan Metabolism